MapMan bin: Protein homeostasis > ubiquitin-proteasome system > N-degron pathways > Ac/N-degron pathway > Doa10 E3 ubiquitin ligase complex
Species: Ceratophyllum demersum
Database: MapMan bin assignment (PLAZA 5.0)
Identifier: 19.2.1.1.1
Parent bin: Protein homeostasis > ubiquitin-proteasome system > N-degron pathways > Ac/N-degron pathway
Child terms with annotated genes: Protein homeostasis > ubiquitin-proteasome system > N-degron pathways > Ac/N-degron pathway > Doa10 E3 ubiquitin ligase complex > E3 ubiquitin ligase component Doa10 (3); Protein homeostasis > ubiquitin-proteasome system > N-degron pathways > Ac/N-degron pathway > Doa10 E3 ubiquitin ligase complex > E2 ubiquitin-conjugating component Ubc32 (2); Protein homeostasis > ubiquitin-proteasome system > N-degron pathways > Ac/N-degron pathway > Doa10 E3 ubiquitin ligase complex > E2 ubiquitin-conjugating component Ubc33/34 (1)

Protein homeostasis > ubiquitin-proteasome system > N-degron pathways > Ac/N-degron pathway > Doa10 E3 ubiquitin ligase complex > E3 ubiquitin ligase component Doa10 (3):
CDE02G3215, CDE04G3492, CDE02G1550

Protein homeostasis > ubiquitin-proteasome system > N-degron pathways > Ac/N-degron pathway > Doa10 E3 ubiquitin ligase complex > E2 ubiquitin-conjugating component Ubc32 (2):
- CDE08G1047
- CDE02G0105

Protein homeostasis > ubiquitin-proteasome system > N-degron pathways > Ac/N-degron pathway > Doa10 E3 ubiquitin ligase complex > E2 ubiquitin-conjugating component Ubc33/34 (1):
CDE07G0536
